Pathway: Bacterial secretion system - Halarcobacter anaerophilus
KEGG pathway aana03070
Organism: Halarcobacter anaerophilus (Prokaryotes > Bacteria > Campylobacterota > Halarcobacter)
Derived from the reference map by orthology, which does not show that the pathway is active here.
Class: Environmental Information Processing > Membrane transport

[Genes]
AANAER_0328: RND family efflux system, outer membrane channel protein, TolC family [K12340]
AANAER_0579: RND family efflux system, outer membrane channel protein, TolC family [K12340]
AANAER_1760: RND family efflux system, outer membrane channel protein, TolC family [K12340]
AANAER_2609: RND family efflux system, outer membrane channel protein, TolC family [K12340]
AANAER_2151: type II secretion/transformation system,
protein: general secretion pathway protein D [K02453]
AANAER_2326: type II secretion/transformation system, F protein [K02455]
AANAER_2327: type II secretion/transformation system, E protein [K02454; EC 7.4.2.8]
secD (AANAER_0567): protein-export membrane protein SecD [K03072]
secF (AANAER_0568): protein-export membrane protein SecF [K03074]
secE (AANAER_2492): preprotein translocase SecYEG, SecE subunit [K03073]
secG (AANAER_2905): preprotein translocase SecYEG, SecG subunit [K03075]
secY (AANAER_0940): preprotein translocase SecYEG, SecY subunit [K03076]
yajC (AANAER_0566): preprotein translocase subunit YajC [K03210]
oxaA (AANAER_2262): membrane protein insertase, YidC/Oxa1 family [K03217]
secA (AANAER_1730): preprotein translocase, SecA subunit [K03070; EC 7.4.2.8]
ftsY (AANAER_1901): cell division protein FtsY [K03110]
ffh (AANAER_2415): signal recognition particle protein [K03106; EC 3.6.5.4]
AANAER_0354: twin arginine translocation system, TatA/E family protein [K03116]
tatB (AANAER_1695): twin arginine translocation system, TatB protein [K03117]
tatC (AANAER_1696): twin arginine translocation system, TatC protein [K03118]
tssI1 (AANAER_1002): type VI secretion system, syringe needle protein [K11904]
tssI2 (AANAER_1005): type VI secretion system, syringe needle protein [K11904]
tssD (AANAER_1001): type VI secretion system, inner tube protein [K11903]
tssJ (AANAER_0995): type VI secretion system, membrane platform protein [K11906]
tssM (AANAER_0998): type VI secretion system, membrane platform protein [K11891]
tssL (AANAER_0997): type VI secretion system, membrane platform protein [K11892]
tssH (AANAER_0993): type VI secretion system, ClpV1 family ATPase TssH [K11907]
AANAER_0999: serine/threonine-protein phosphatase [K11915; EC 3.1.3.16]
